Organism: Ichthyobacterium seriolicida. Proteins placed by automatic annotation (unreviewed entries).

Member: apolipoprotein N-acyltransferase (EC 2.3.1.269). Genes: lnt (JBKA6_0557, A0A1J1DXI4)
  N-terminal S-1,2-diacyl-sn-glyceryl-L-cysteinyl-[lipoprotein] + a glycerophospholipid = N-acyl-S-1,2-diacyl-sn-glyceryl-L-cysteinyl-[lipoprotein] + a 2-acyl-sn-glycero-3-phospholipid + H(+) [RHEA:48228]

Pathway: lipoprotein biosynthesis (N-acyl transfer) (protein modification) in Ichthyobacterium seriolicida.
